One subsystem of AGORA2 Brachyspira pilosicoli WesB, a genome-scale metabolic model of Brachyspira pilosicoli WesB, version 2.01: 6 reactions and 10 genes.

1. histidinol-phosphatase, EC 3.1.3.15
   H2O + L-Histidinol phosphate => L-Histidinol + phosphate  (cytosol)
   Genes: 1161918.5.1586_11.peg or 1161918.5.1730_11.peg

2. Histidinol-phosphate aminotransferase (EC 2.6.1.9)
   2-Oxoglutarate + L-Histidinol phosphate <=> L-glutamate + 3-(Imidazol-4-yl)-2-oxopropyl phosphate  (cytosol)
   Genes: 1161918.5.1386_9.peg

3. Imidazole Acetaldeyde Dehydrogenase, EC 1.2.1.3
   H2O + imidazole-4-acetaldehyde + NAD+ => 2 H+ + imidazol-4-ylacetate + NADH  (cytosol)
   Genes: WESB_RS06210

4. Imidazolonepropionase, EC 3.5.2.7
   4-Imidazolone-5-propanoate + H2O => N-Formimidoyl-L-glutamate + H+  (cytosol)
   Genes: WESB_RS10600 or WP_014933726.1

5. formimidoylglutamase, EC 3.5.3.8
   N-Formimidoyl-L-glutamate + H2O + H+ => Formamide + L-glutamate  (cytosol)
   Genes: WESB_RS00810

6. N-Formyl-L-aspartate amidohydrolase
   H2O + N-Formyl-L-aspartate <=> L-aspartate + Formate  (cytosol)
   Genes: WESB_RS13035 or WP_014934117.1 or WESB_RS07915

Subsystem: Histidine metabolism